L-homocysteine biosynthesis in Aphanomyces euteiches

Class: Amino-acid biosynthesis. Proteins placed by automatic annotation (unreviewed entries).

Sub-pathway: L-homocysteine from S-adenosyl-L-homocysteine
Step 1 of 1: adenosylhomocysteinase (EC 3.13.2.1). Genes: Ae201684_004411 (A0A6G0XIK5)
  S-adenosyl-L-homocysteine + H2O = L-homocysteine + adenosine [RHEA:21708]
